Pathway: ATP-dependent chromatin remodeling - Polypterus senegalus (gray bichir)
KEGG pathway psex03082
Organism: Polypterus senegalus (gray bichir) (Eukaryotes > Animals > Fishes > other Actinopterygii)
Projected from a reference pathway through KEGG orthologs, so not all of it need apply to this organism.
Class: Genetic Information Processing > Chromosome

Genes:
  smarca5 (120527113): SWI/SNF-related matrix-associated actin-dependent regulator of chromatin subfamily A member 5 [K11654; EC 5.6.2.-]
  baz1a (120518361): bromodomain adjacent to zinc finger domain protein 1A [K11655]
  baz1b (120531447): tyrosine-protein kinase BAZ1B [K11658]
  baz2a (120524813): bromodomain adjacent to zinc finger domain protein 2A isoform X1 [K15224]
  120531761: bromodomain adjacent to zinc finger domain protein 2B-like isoform X1 [K26167]
  chrac1 (120515625): chromatin accessibility complex protein 1 [K11656]
  pole3 (120542459): DNA polymerase epsilon subunit 3 [K02326; EC 2.7.7.7]
  rsf1a (120523184): remodeling and spacing factor 1 isoform X1 [K11657]
  smarca1 (120537404): probable global transcription activator SNF2L1 isoform X1 [K11727; EC 5.6.2.-]
  bptf (120517350): nucleosome-remodeling factor subunit BPTF isoform X1 [K11728]
  rbbp7 (120524110): histone-binding protein RBBP7 isoform X1 [K10752]
  rbbp4 (120518215): histone-binding protein RBBP4 [K10752]
  120525263: chromatin complexes subunit BAP18-like isoform X1 [K23406]
  chd3 (120525058): chromodomain-helicase-DNA-binding protein 3 isoform X1 [K11642; EC 5.6.2.-]
  120535669: chromodomain-helicase-DNA-binding protein 4-like isoform X1 [K11643; EC 5.6.2.-]
  120525557: histone deacetylase 1/2 [K06067; EC 3.5.1.98]
  120517306: histone deacetylase 1/2 [K06067; EC 3.5.1.98]
  120527236: methyl-CpG-binding domain protein 2-like isoform X1 [K11590]
  mbd3a (120537765): methyl-CpG-binding domain protein 3a isoform X1 [K11591]
  mta1 (120518823): metastasis-associated protein MTA1 isoform X1 [K11660]
  mta2 (120539320): metastasis-associated protein MTA2 isoform X1 [K11660]
  120539470: metastasis-associated protein MTA1-like isoform X1 [K11660]
  mta3 (120516561): metastasis-associated protein MTA3 [K11660]
  gatad2ab (120537616): GATA zinc finger domain containing 2Ab isoform X1 [K23194]
  gatad2b (120528634): transcriptional repressor p66-beta isoform X1 [K23194]
  phf6 (120537332): PHD finger protein 6 isoform X1 [K23310]
  120540866: cyclin-dependent kinase 2-associated protein 1 [K26454]
  cdk2ap2 (120538261): cyclin-dependent kinase 2-associated protein 2 isoform X1 [K26455]
  smarca2 (120532521): probable global transcription activator SNF2L2 isoform X1 [K11647; EC 5.6.2.-]
  smarca4a (120541189): SWI/SNF related, matrix associated, actin dependent regulator of chromatin, subfamily a, member 4a isoform X1 [K11647; EC 5.6.2.-]
  120540927: SWI/SNF-related matrix-associated actin-dependent regulator of chromatin subfamily B member 1 [K11648]
  smarcc1a (120516200): SWI/SNF complex subunit SMARCC1 isoform X1 [K11649]
  smarcc2 (120526487): SWI/SNF complex subunit SMARCC2 [K11649]
  smarcd1 (120524918): SWI/SNF-related matrix-associated actin-dependent regulator of chromatin subfamily D member 1 [K11650]
  smarcd2 (120517750): SWI/SNF-related matrix-associated actin-dependent regulator of chromatin subfamily D member 2 isoform X1 [K11650]
  smarcd3a (120529440): SWI/SNF-related matrix-associated actin-dependent regulator of chromatin subfamily D member 3 isoform X1 [K11650]
  smarce1 (120517080): SWI/SNF-related matrix-associated actin-dependent regulator of chromatin subfamily E member 1 isoform X1 [K11651]
  120521604: actin, cytoplasmic 2-like isoform X1 [K05692]
  120531406: actin, cytoplasmic 2-like [K05692]
  120531407: actin, cytoplasmic 3-like [K05692]
  120516562: actin, cytoplasmic 2-like isoform X1 [K05692]
  120516655: actin, cytoplasmic 2-like [K05692]
  120542490: actin, cytoplasmic 2 [K05692]
  120517690: actin, cytoplasmic type 5 [K05692]
  actl6a (120532540): actin-like protein 6A isoform X1 [K11340]
  actl6b (120525094): actin-like protein 6B [K11652]
  bcl7ba (120531450): B-cell CLL/lymphoma 7 protein family member B-A [K25605]
  bcl7a (120541247): B-cell CLL/lymphoma 7 protein family member A isoform X1 [K25605]
  120536647: B-cell CLL/lymphoma 7 protein family member B-like [K25605]
  ss18 (120530305): protein SSXT isoform X1 [K15623]
  120514943: calcium-responsive transactivator-like isoform X1 [K15623]
  arid1b (120525660): AT-rich interactive domain-containing protein 1B isoform X1 [K11653]
  arid1aa (120517117): AT-rich interactive domain-containing protein 1A isoform X1 [K11653]
  dpf3 (120518848): zinc finger protein DPF3 isoform X1 [K22198]
  dpf1 (120538710): zinc finger protein neuro-d4 isoform X1 [K22198]
  120539194: zinc finger protein ubi-d4 isoform X1 [K13196]
  arid2 (120533843): AT-rich interactive domain-containing protein 2 [K11765]
  pbrm1 (120541385): protein polybromo-1 isoform X1 [K11757]
  brd7 (120535205): bromodomain-containing protein 7 isoform X1 [K11723]
  phf10 (120525728): PHD finger protein 10 isoform X1 [K22197]
  brd9 (120515363): bromodomain-containing protein 9 isoform X1 [K22184]
  bicra (120538798): BRD4-interacting chromatin-remodeling complex-associated protein isoform X1 [K25612]
  bicral (120516511): LOW QUALITY PROTEIN: BRD4-interacting chromatin-remodeling complex-associated protein-like [K25613]
  ino80 (120518586): chromatin-remodeling ATPase INO80 isoform X1 [K11665; EC 5.6.2.-]
  ino80b (120527611): INO80 complex subunit B [K11666]
  ino80c (120515786): INO80 complex subunit C [K11667]
  ino80db (120531959): INO80 complex subunit D-B isoform X1 [K11668]
  ino80e (120539617): INO80 complex subunit E isoform X1 [K11669]
  tfpt (120518581): TCF3 fusion partner [K11670]
  mcrs1 (120525220): microspherule protein 1 isoform X1 [K11674]
  uchl5 (120514719): ubiquitin carboxyl-terminal hydrolase isozyme L5 [K05610; EC 3.4.19.12]
  ruvbl2 (120542615): ruvB-like 2 [K11338; EC 5.6.2.3]
  actr5 (120514564): actin-related protein 5 [K11672]
  120518341: transcriptional repressor protein YY1-like isoform X1 [K09201]
  dmap1 (120515158): DNA methyltransferase 1-associated protein 1 [K11324]
  yeats4 (120539588): YEATS domain-containing protein 4 [K11341]
  120517587: YEATS domain-containing protein 4-like [K11341]
  vps72b (120527389): vacuolar protein sorting-associated protein 72 homolog [K11664]
  120519306: histone H2A-like [K11251]
  120538118: histone H2A-like [K11251]
  120538335: histone H2A-like [K11251]
  120538337: histone H2A-like [K11251]
  120538341: histone H2A-like [K11251]
  120538361: histone H2A-like [K11251]
  120521067: histone H2A-like [K11251]
  120530671: core histone macro-H2A.2 isoform X1 [K11251]
  120538822: histone H2A.V [K11251]
  120514479: histone H2A-like [K11251]
  120524249: late histone H2A.2.2-like [K11251]
  120524250: late histone H2A.2.2-like [K11251]
  120514639: histone H2A-like [K11251]
  120514654: histone H2A-like [K11251]
  120514655: histone H2A-like [K11251]
  120514656: histone H2A [K11251]
  120514657: histone H2A-like [K11251]
  120514658: histone H2A-like [K11251]
  120514659: histone H2A-like [K11251]
  120514660: histone H2A-like [K11251]
  120514661: histone H2A-like [K11251]
  120514802: histone H2A-like [K11251]
  120532796: histone H2A.Z [K11251]
  120515101: histone H2A-like [K11251]
  120515105: histone H2A-like [K11251]
  120515131: histone H2A-like [K11251]
  120515133: histone H2A-like [K11251]
  120533339: histone H2A-like [K11251]
  120533340: histone H2A-like [K11251]
  120533341: histone H2A-like [K11251]
  120533342: histone H2A-like [K11251]
  120533343: histone H2A-like [K11251]
  120533344: histone H2A-like [K11251]
  120533345: histone H2A-like [K11251]
  120515815: histone H2A-like [K11251]
  120515816: histone H2A-like [K11251]
  120515820: histone H2A-like isoform X1 [K11251]
  120515822: histone H2A-like [K11251]
  120515823: histone H2A-like [K11251]
  120515824: histone H2A-like [K11251]
  120541925: core histone macro-H2A.1 isoform X1 [K11251]
  120535703: histone H2A-like [K11251]
  120543517: histone H2A-like [K11251]
  120543518: histone H2A-like [K11251]
  120543519: histone H2A-like [K11251]
  120543520: histone H2A-like [K11251]
  120535922: histone H2A [K11251]
  120536317: histone H2A-like [K11251]
  120536322: histone H2A-like [K11251]
  120536326: histone H2A-like [K11251]
  znhit1 (120525080): zinc finger HIT domain-containing protein 1 [K11663]
  ep400 (120540889): E1A-binding protein p400 isoform X1 [K11320; EC 5.6.2.-]
  120543357: transformation/transcription domain-associated protein [K08874]
  morf4l1 (120541513): mortality factor 4-like protein 1 isoform X1 [K11339]
  mrgbp (120514427): MRG/MORF4L-binding protein isoform X1 [K11343]
  brd8a (120543372): bromodomain-containing protein 8 isoform X1 [K11321]
  ing3 (120534008): inhibitor of growth protein 3 [K11319]
  epc2 (120531701): enhancer of polycomb homolog 2 isoform X1 [K11322]
  epc1a (120529745): enhancer of polycomb homolog 1 isoform X1 [K11322]
  meaf6 (120517490): chromatin modification-related protein MEAF6 isoform X1 [K11344]
  120539277: histone acetyltransferase KAT5 isoform X1 [K11304; EC 2.3.1.48]
